Protein homeostasis > ubiquitin-proteasome system > 26S proteasome > 19S regulatory particle > non-ATPase components > regulatory component RPN9
Brassica napus, MapMan bin assignment (PLAZA 5.0)

Identifier: 19.2.5.2.2.8
Parent bin: Protein homeostasis > ubiquitin-proteasome system > 26S proteasome > 19S regulatory particle > non-ATPase components

Genes assigned to this bin (4):
- A06p46480
- A08p14090
- C03p81670
- C07p28740
